One subsystem of EMBL GEMs Cellulomonas fimi ATCC 484, a genome-scale metabolic model of Cellulomonas fimi ATCC 484: 3 reactions and 3 genes.
The model file names no subsystems; reactions are grouped by the subsystem or pathway that their identifiers have in BiGG, VMH, KEGG or MetaCyc, so a group may be only a fragment of its pathway.

- ATP + CoA + Hexadecanoate (n-C16:0) → AMP + Palmitoyl-CoA (n-C16:0CoA) + Diphosphate in the cytosol. Fatty acid  CoA ligase  hexadecanoate (EC 6.2.1.3), encoded by WP_013771329.1 or WP_013771785.1 or WP_013772107.1.
- ATP + CoA + Hexadecenoate (n-C16:1) → AMP + Hexadecenoyl-CoA (n-C16:1CoA) + Diphosphate in the cytosol. Fatty acid  CoA ligase  hexadecenoate, encoded by WP_013771785.1 or WP_013772107.1.
- ATP + CoA + Octadecenoate (n-C18:1) → AMP + Octadecenoyl-CoA (n-C18:1CoA) + Diphosphate in the cytosol. Fatty acid  CoA ligase  octadecenoate, encoded by WP_013771785.1 or WP_013772107.1.

Subsystem: Fatty acid activation